[NiFe] hydrogenase maturation in Streptomyces albireticuli

Class: Protein modification. Proteins placed by automatic annotation (unreviewed entries).

Member. Genes: hypF (CK936_14455, A0A2A2D711)
  C-terminal L-cysteinyl-[HypE protein] + carbamoyl phosphate + ATP + H2O = C-terminal S-carboxamide-L-cysteinyl-[HypE protein] + AMP + phosphate + diphosphate + H(+) [RHEA:55636]
